Organism: Solanum tuberosum
Source: MapMan bin assignment (Mercator4 v7, UniTato)

Genes assigned to this bin (10):
Soltu.DM.01G001080, Soltu.DM.01G001030, Soltu.DM.01G014670, Soltu.DM.01G001160, Soltu.DM.01G001150, Soltu.DM.12G000040, Soltu.DM.01G001010, Soltu.DM.11G001240, Soltu.DM.08G018940, Soltu.DM.01G001050

MapMan bin: Protein translocation > nucleus > nucleocytoplasmic transport > nuclear transport receptor activities > import karyopherin *(IMB3)
Identifier: 23.5.2.1.3
Parent bin: Protein translocation > nucleus > nucleocytoplasmic transport > nuclear transport receptor activities
